# D-Amino acid metabolism - Triplophysa rosa
KEGG pathway tros00470
Organism: Triplophysa rosa (Eukaryotes > Animals > Fishes > Cypriniformes)
Derived from the reference map by orthology, which does not show that the pathway is active here.
Class: Metabolism > Metabolism of other amino acids

[Reactions]
cis-4-Hydroxy-D-proline => 1-Pyrroline-4-hydroxy-2-carboxylate. cis-4-Hydroxy-D-proline + Oxygen <=> 1-Pyrroline-4-hydroxy-2-carboxylate + Hydrogen peroxide (R04221, EC 1.4.3.3). Catalysed by D-amino-acid oxidase: 130564729, 130564745.
D-Ornithine => 5-Amino-2-oxopentanoic acid. D-Ornithine + H2O + Oxygen <=> 5-Amino-2-oxopentanoic acid + Ammonia + Hydrogen peroxide (R02457, EC 1.4.3.3). Catalysed by D-amino-acid oxidase: 130564729, 130564745.
D-Arginine => 5-Guanidino-2-oxopentanoate. D-Arginine + H2O + Oxygen <=> 5-Guanidino-2-oxopentanoate + Ammonia + Hydrogen peroxide (R02923, EC 1.4.3.3). Catalysed by D-amino-acid oxidase: 130564729, 130564745.
D-Aspartate => Oxaloacetate. D-Aspartate + H2O + Oxygen <=> Oxaloacetate + Ammonia + Hydrogen peroxide (R00359, EC 1.4.3.1). Catalysed by D-aspartate oxidase: ddo (130559894).
D-Glutamine => D-Glutamate. D-Glutamine + H2O <=> D-Glutamate + Ammonia (R01579, EC 3.5.1.2). Catalysed by glutaminase: gls2b (130548729), glsa (130549107), glsl (130552186), glsb (130555684), gls2a (130567972).
D-Glutamate => 5-Oxo-D-proline. D-Glutamate <=> 5-Oxo-D-proline + H2O (R01583, EC 4.2.1.48). Catalysed by D-glutamate cyclase: dglucy (130560724).
D-Serine <=> Pyruvate. D-Serine <=> Pyruvate + Ammonia (R00221, EC 4.3.1.18). Catalysed by D-serine ammonia-lyase: zgc:162816 (130571202).
D-Proline => 1-Pyrroline-2-carboxylate. D-Proline + Oxygen <=> 1-Pyrroline-2-carboxylate + Hydrogen peroxide (R02894, EC 1.4.3.3). Catalysed by D-amino-acid oxidase: 130564729, 130564745.
